Organism: Quercus lobata
Source: MapMan bin assignment (PLAZA 5.0)

Genes assigned to this bin (1):
- QRT2 (Pectin lyase-like superfamily protein)

MapMan bin: Cell wall organisation > pectin > modification and degradation > polygalacturonase activities > polygalacturonase (QRT2)
Identifier: 21.3.5.1.1
Parent bin: Cell wall organisation > pectin > modification and degradation > polygalacturonase activities
